Organism: Sesamum indicum

Inferred computationally, by protein orthology, from the curated rice pathway; names of forms and residue numbers follow that pathway's proteins.

Steps (the source gives no order):

1. isochorismate synthase, plastid
CRSM => isochorismate
Takes place in: plastid stroma
Catalysed by: Homologues of isochorismate synthase 1 (LOC_OS09G19734.1), isochorismate synthase activity (EC 5.4.4.2)
Where:
  CRSM = chorismic acid
  isochorismate = isochorismic acid
  Homologues of isochorismate synthase 1 (LOC_OS09G19734.1) = any of LOC105167674, LOC105177209, SIN_1026794

2. 4-(2'-carboxyphenyl)-4-oxobutyryl-CoA->coenzyme A+1,4-dihydroxy-2-naphthoate
4-(2'-carboxyphenyl)-4-oxobutyryl-CoA [cytoplasm] => CoA-SH [plastid stroma] + 1,4-dihydroxy-2-naphthoate [plastid stroma]
Catalysed by: ECHID [plastid stroma]
Where:
  CoA-SH = coenzyme A(4-)
  1,4-dihydroxy-2-naphthoate = 1,4-dihydroxy-2-naphthoic acid

Participating genes (4): ECHID, LOC105167674, LOC105177209, SIN_1026794

Name of the pathway: Phylloquinone biosynthesis
Plant Reactome R-SIN-1119498; GO: phylloquinone biosynthetic process (GO:0042372)

Parent pathway: Cofactor biosyntheses